Organism: Arabis alpina
Source: PlantRegMap
Method: promoter motif matches that lie in conserved elements or pass the FunTFBS conservation filter

Targets with a functional binding site (FunTFBS) (54):
AALP_AAs50735U000200, AALP_AA2G256300, AALP_AA7G102800, AALP_AAs43032U000600, AALP_AA5G222300, AALP_AA1G058600, AALP_AA8G360700, AALP_AA6G094200, AALP_AA1G349700, AALP_AA8G340900, AALP_AA5G039200, AALP_AA8G142400, AALP_AA2G059800, AALP_AA8G261300, AALP_AA8G472200, AALP_AA1G314800, AALP_AA1G090400, AALP_AA1G349500, AALP_AA3G099200, AALP_AAs49159U000100, AALP_AA5G108900, AALP_AA5G040900, AALP_AA3G308700, AALP_AA3G064200, AALP_AA1G000500,
AALP_AA2G224200, AALP_AA1G271400, AALP_AA4G247000, AALP_AA1G022000, AALP_AA1G349800, AALP_AA1G349400, AALP_AA7G156300, AALP_AA5G043100, AALP_AA3G313900, AALP_AA3G220900, AALP_AA4G260000, AALP_AA8G276000, AALP_AA8G261400, AALP_AA4G194800, AALP_AA8G029400, AALP_AA8G067000, AALP_AAs67696U000400, AALP_AA8G341000, AALP_AA4G246900, AALP_AA8G046100, AALP_AA8G508800, AALP_AA3G266500, AALP_AAs58988U000100, AALP_AA2G115500, AALP_AA2G236200,
AALP_AA3G269100, AALP_AA6G059600, AALP_AA3G061700, AALP_AA2G048200

Targets with a motif in a conserved element (119):
AALP_AA1G032100 AALP_AA1G101000 AALP_AA1G120700 AALP_AA1G120800 AALP_AA1G121300 AALP_AA1G126200 AALP_AA1G143000 AALP_AA1G154100 AALP_AA1G154200 AALP_AA1G176100 AALP_AA1G176500 AALP_AA1G191100 AALP_AA1G212200 AALP_AA1G294100 AALP_AA2G024200 AALP_AA2G047700 AALP_AA2G050600 AALP_AA2G054100 AALP_AA2G095100 AALP_AA2G097200 AALP_AA2G112400 AALP_AA2G148500 AALP_AA2G148600 AALP_AA2G152300 AALP_AA2G152400
AALP_AA2G180400 AALP_AA2G188500 AALP_AA2G220500 AALP_AA2G228300 AALP_AA2G256400 AALP_AA3G028500 AALP_AA3G049100 AALP_AA3G066600 AALP_AA3G079500 AALP_AA3G130600 AALP_AA3G155900 AALP_AA3G174700 AALP_AA3G195100 AALP_AA3G209700 AALP_AA3G212400 AALP_AA3G249900 AALP_AA3G298800 AALP_AA3G308600 AALP_AA3G337900 AALP_AA3G350500 AALP_AA4G015000 AALP_AA4G041800 AALP_AA4G056600 AALP_AA4G073800 AALP_AA4G082600
AALP_AA4G107700 AALP_AA4G119900 AALP_AA4G135000 AALP_AA4G162600 AALP_AA4G174900 AALP_AA4G178800 AALP_AA4G188400 AALP_AA4G199800 AALP_AA4G232700 AALP_AA5G038800 AALP_AA5G040600 AALP_AA5G093600 AALP_AA5G110900 AALP_AA5G122800 AALP_AA5G136400 AALP_AA5G137800 AALP_AA5G147100 AALP_AA5G196900 AALP_AA5G201300 AALP_AA5G210400 AALP_AA5G281900 AALP_AA6G015900 AALP_AA6G041300 AALP_AA6G090700 AALP_AA6G095500
AALP_AA6G100900 AALP_AA6G214000 AALP_AA6G219400 AALP_AA6G234000 AALP_AA6G295000 AALP_AA6G300300 AALP_AA6G339200 AALP_AA7G027800 AALP_AA7G094400 AALP_AA7G147400 AALP_AA7G185100 AALP_AA7G190800 AALP_AA7G240600 AALP_AA8G019600 AALP_AA8G031500 AALP_AA8G042800 AALP_AA8G045700 AALP_AA8G047200 AALP_AA8G048600 AALP_AA8G065100 AALP_AA8G086700 AALP_AA8G090900 AALP_AA8G091000 AALP_AA8G140000 AALP_AA8G168600
AALP_AA8G359800 AALP_AA8G368800 AALP_AA8G379700 AALP_AA8G383700 AALP_AA8G396100 AALP_AA8G406400 AALP_AA8G425300 AALP_AA8G454900 AALP_AA8G462900 AALP_AA8G468800 AALP_AA8G473500 AALP_AA8G489900 AALP_AA8G508700 AALP_AAs39864U000400 AALP_AAs48907U000100 AALP_AAs60756U000100 AALP_AAs61025U000100 AALP_AAs67696U000200 MOCS3

Regulon: AALP_AA7G178100 targets
